A KEGG organism pathway
Organism: Coccidioides posadasii (Eukaryotes > Fungi > Ascomycetes > Eurotiomycetes)
Projected from a reference pathway through KEGG orthologs, so not all of it need apply to this organism.

Interactions and regulation (reference wiring, genes placed by orthology)
  CPC735_037400 [NCBP1] binds CPC735_054730 [NCBP2] and CPC735_032380 [UPF1].
  CPC735_015630 [CLP1] binds CPC735_037980 [PCF11].
  The complex of CPC735_023650 [FIP1L1] + CPC735_000230 [CPSF3] + CPC735_045980 [CPSF2] + CPC735_039110 [CPSF1] + CPC735_070820 [CPSF4] binds the complex of CPC735_054560 [PFS2] + CPC735_017240 [WDR82] + CPC735_001870 [MPE1] + CPC735_069710 [PPP1C]/CPC735_020830 [PPP1C] + CPC735_072850 [SSU72].
  CPC735_069890 [NXF] binds CPC735_019410 [NXT1_2].
  CPC735_038760 [SYMPK] binds the complex of CPC735_053370 [CSTF2] + CPC735_005200 [CSTF3].
  CPC735_053610 [MSI] binds CPC735_068930 [PABPC].
  CPC735_028780 [ETF1] binds the complex of CPC735_032380 [UPF1] + CPC735_065050 [UPF2] + CPC735_022700 [UPF3].
  The complex of CPC735_032380 [UPF1] + CPC735_065050 [UPF2] + CPC735_022700 [UPF3] binds CPC735_050470 [ERF3].
  CPC735_050470 [ERF3] binds CPC735_068930 [PABPC].
  CPC735_051620 [HBS1] binds CPC735_072110 [PELO].

Genes
  CPC735_037400: hypothetical protein [K12882]
  CPC735_054730: Nuclear cap binding protein subunit 2, putative [K12883]
  CPC735_022700: RNA recognition motif containing protein [K14328]
  CPC735_072420: RNA-binding protein 8A, putative [K12876]
  CPC735_033200: mago nashi domain containing protein [K12877]
  CPC735_029420: Eukaryotic translation initiation factor, putative [K13025; EC 5.6.2.7]
  CPC735_000300: hypothetical protein [K14324]
  CPC735_022940: RNA recognition motif containing protein [K12881]
  CPC735_032290: RNA recognition motif containing protein [K12881]
  CPC735_059730: ATP-dependent RNA helicase, putative [K18655; EC 5.6.2.7]
  CPC735_033460: RNA export mediator gle1, putative [K18723]
  CPC735_069890: TAP C-terminal domain containing protein [K14284]
  CPC735_019410: Nuclear transport factor 2 domain containing protein [K14285]
  CPC735_011980: ATP-dependent RNA helicase, putative [K12812; EC 5.6.2.7]
  CPC735_052640: hypothetical protein [K14294]
  CPC735_043450: PWI domain containing protein [K13171]
  CPC735_051260: hypothetical protein [K00565; EC 2.1.1.56]
  CPC735_034540: RNA recognition motif containing protein [K14396]
  CPC735_029110: pre-mRNA cleavage factor I 25 kDa subunit, putative [K14397]
  CPC735_009590: poly(A) polymerase pla1, putative [K14376; EC 2.7.7.19]
  CPC735_015630: hypothetical protein [K14399; EC 2.7.1.78]
  CPC735_037980: hypothetical protein [K14400]
  CPC735_039110: CPSF A subunit region family protein [K14401]
  CPC735_045980: hypothetical protein [K14402]
  CPC735_000230: metallo-beta-lactamase superfamily protein [K14403; EC 3.1.27.-]
  CPC735_070820: Zinc finger CCCH type domain containing protein [K14404]
  CPC735_023650: Fip1 motif family protein [K14405]
  CPC735_001870: zinc knuckle containing protein [K15541]
  CPC735_054560: WD domain, G-beta repeat containing protein [K15542]
  CPC735_017240: WD domain, G-beta repeat containing protein [K14962]
  CPC735_069710: serine/threonine protein phosphatase PP1, putative [K06269; EC 3.1.3.16]
  CPC735_020830: serine/threonine protein phosphatase PP-Z, putative [K06269; EC 3.1.3.16]
  CPC735_072850: Ssu72-like protein [K15544; EC 3.1.3.16]
  CPC735_053370: RNA recognition motif containing protein [K14407]
  CPC735_005200: HAT (Half-A-TPR) repeat containing protein [K14408]
  CPC735_038760: hypothetical protein [K06100]
  CPC735_053610: RNA recognition motif containing protein [K14411]
  CPC735_068930: Poly-binding protein FabM, putative [K13126]
  CPC735_028780: eukaryotic polypeptide releasing factor, putative [K03265]
  CPC735_050470: elongation factor, putative [K03267]
  CPC735_032380: nonsense transcript regulator, putative [K14326; EC 5.6.2.5, 5.6.2.3]
  CPC735_065050: MIF4G domain containing protein [K14327]
  CPC735_023740: calcineurin-like phosphoesterase, putative [K04382; EC 3.1.3.16]
  CPC735_004390: Protein phosphatase PP2A regulatory subunit A, putative [K03456]
  CPC735_062990: protein phosphatase PP2A regulatory subunit B, putative [K04354]
  CPC735_029550: Serine/threonine protein phosphatase 2A, 56 kDa regulatory subunit, delta isoform, putative [K11584]
  CPC735_051620: elongation factor, putative [K14416]
  CPC735_072110: eukaryotic release factor 1 family protein [K06965]

Name of this pathway: mRNA surveillance pathway - Coccidioides posadasii
KEGG pathway cpw03015
Class: Genetic Information Processing > Translation
